Organism: Lanius ludovicianus. Proteins placed by automatic annotation (unreviewed entries).

Sub-pathway: phosphatidylcholine from phosphocholine
Step 1 of 2: choline-phosphate cytidylyltransferase (EC 2.7.7.15). Genes: Pcyt1a (LANLUD_R01700, A0A7K5REM0), Pcyt1b (LANLUD_R04251, A0A7K5RKU7)
  phosphocholine + CTP + H(+) = CDP-choline + diphosphate [RHEA:18997]

Not placed at a step:
Member. Genes: Pemt (LANLUD_R11246, A0A7K5SBC3)
  1,2-di-(9Z-octadecenoyl)-sn-glycero-3-phosphoethanolamine + S-adenosyl-L-methionine = 1,2-di-(9Z-octadecenoyl)-sn-glycero-3-phospho-N-methylethanolamine + S-adenosyl-L-homocysteine + H(+) [RHEA:70619]
  1-hexadecanoyl-2-(4Z,7Z,10Z,13Z,16Z,19Z-docosahexaenoyl)-sn-glycero-3-phospho-N-methylethanolamine + S-adenosyl-L-methionine = 1-hexadecanoyl-2-(4Z,7Z,10Z,13Z,16Z,19Z-docosahexaenoyl)-sn-glycero-3-phospho-N,N-dimethylethanolamine + S-adenosyl-L-homocysteine + H(+) [RHEA:70767]
  1,2-di-(9Z,12Z-octadecadienoyl)-sn-glycero-3-phosphoethanolamine + S-adenosyl-L-methionine = 1,2-di-(9Z,12Z-octadecadienoyl)-sn-glycero-3-phospho-N-methylethanolamine + S-adenosyl-L-homocysteine + H(+) [RHEA:70739]
  1,2-di-(9Z,12Z-octadecadienoyl)-sn-glycero-3-phospho-N-methylethanolamine + S-adenosyl-L-methionine = 1,2-di-(9Z,12Z-octadecadienoyl)-sn-glycero-3-phospho-N,N-dimethylethanolamine + S-adenosyl-L-homocysteine + H(+) [RHEA:70743]
  1,2-di-(9Z,12Z,15Z-octadecatrienoyl)-sn-glycero-3-phospho-N,N-dimethylethanolamine + S-adenosyl-L-methionine = 1,2-di-(9Z,12Z,15Z-octadecatrienoyl)-sn-glycero-3-phosphocholine + S-adenosyl-L-homocysteine + H(+) [RHEA:70759]
  1,2-di-(9Z-octadecenoyl)-sn-glycero-3-phospho-N-methylethanolamine + S-adenosyl-L-methionine = 1,2-di-(9Z-octadecenoyl)-sn-glycero-3-phospho-N,N-dimethylethanolamine + S-adenosyl-L-homocysteine + H(+) [RHEA:46112]
  1-hexadecanoyl-2-(4Z,7Z,10Z,13Z,16Z,19Z-docosahexaenoyl)-sn-glycero-3-phosphoethanolamine + S-adenosyl-L-methionine = 1-hexadecanoyl-2-(4Z,7Z,10Z,13Z,16Z,19Z-docosahexaenoyl)-sn-glycero-3-phospho-N-methylethanolamine + S-adenosyl-L-homocysteine + H(+) [RHEA:70763]
  1,2-di-(9Z,12Z-octadecadienoyl)-sn-glycero-3-phospho-N,N-dimethylethanolamine + S-adenosyl-L-methionine = 1,2-di-(9Z,12Z-octadecadienoyl)-sn-glycero-3-phosphocholine + S-adenosyl-L-homocysteine + H(+) [RHEA:70747]
  1,2-di-(9Z,12Z,15Z-octadecatrienoyl)-sn-glycero-3-phosphoethanolamine + S-adenosyl-L-methionine = 1,2-di-(9Z,12Z,15Z-octadecatrienoyl)-sn-glycero-3-phospho-N-methylethanolamine + S-adenosyl-L-homocysteine + H(+) [RHEA:70751]
  1,2-di-(9Z-octadecenoyl)-sn-glycero-3-phospho-N,N-dimethylethanolamine + S-adenosyl-L-methionine = 1,2-di-(9Z-octadecenoyl)-sn-glycero-3-phosphocholine + S-adenosyl-L-homocysteine + H(+) [RHEA:70623]
  1-hexadecanoyl-2-(4Z,7Z,10Z,13Z,16Z,19Z-docosahexaenoyl)-sn-glycero-3-phospho-N,N-dimethylethanolamine + S-adenosyl-L-methionine = 1-hexadecanoyl-2-(4Z,7Z,10Z,13Z,16Z,19Z-docosahexaenoyl)-sn-glycero-3-phosphocholine + S-adenosyl-L-homocysteine + H(+) [RHEA:70771]
  1,2-di-(9Z,12Z,15Z-octadecatrienoyl)-sn-glycero-3-phospho-N-methylethanolamine + S-adenosyl-L-methionine = 1,2-di-(9Z,12Z,15Z-octadecatrienoyl)-sn-glycero-3-phospho-N,N-dimethylethanolamine + S-adenosyl-L-homocysteine + H(+) [RHEA:70755]

Pathway: phosphatidylcholine biosynthesis (phospholipid metabolism) in Lanius ludovicianus.
